Protein biosynthesis > ribosome biogenesis > large ribosomal subunit (LSU) > LSU proteome > component RPL8
Marchantia polymorpha, MapMan bin assignment (PLAZA 5.0)

Identifier: 17.1.2.1.7
Parent bin: Protein biosynthesis > ribosome biogenesis > large ribosomal subunit (LSU) > LSU proteome

Genes assigned to this bin (2):
- Mapoly0068s0027
- Mapoly0099s0059
